Pathway: Nitrotoluene degradation - Nitratifractor salsuginis
KEGG pathway nsa00633
Organism: Nitratifractor salsuginis (Prokaryotes > Bacteria > Campylobacterota > Nitratifractor)
Genes are placed on KEGG's reference pathway by orthology. The organism may not use every step.
Class: Metabolism > Xenobiotics biodegradation and metabolism

Reactions
  2,4-Diamino-6-nitrotoluene <=> 2,4-Diamino-6-hydroxylaminotoluene (R08034, EC 1.12.99.6, 1.2.7.1). Catalysed by pyruvate ferredoxin oxidoreductase alpha subunit: Nitsa_1748; pyruvate ferredoxin oxidoreductase beta subunit: Nitsa_1747; pyruvate ferredoxin oxidoreductase delta subunit: Nitsa_1749; pyruvate ferredoxin oxidoreductase gamma subunit: Nitsa_1750; uptake hydrogenase small subunit: Nitsa_0071.

Compounds on the reference map, across all species
4-Cresol; (S)-Methylmalonate semialdehyde; 2,4-Dinitrotoluene; 2,4-Diaminotoluene; Trinitrotoluene; 4-Hydroxylamino-2,6-dinitrotoluene; 2-Hydroxylamino-4,6-dinitrotoluene; 4-Amino-2,6-dinitrotoluene; 2-Amino-4,6-dinitrotoluene; 2,4-Diamino-6-nitrotoluene; 2,6-Diamino-4-nitrotoluene; 2-Amino-4-nitrotoluene; 2,4-Diamino-6-hydroxylaminotoluene; 2,4,6-Triaminotoluene; 2,4,6-Trihydroxytoluene; 2,4-Dihydroxylamino-6-nitrotoluene; 4-Amino-2-hydroxylamino-6-nitrotoluene; 4,4',6,6'-Tetranitro-2,2'-azoxytoluene; 2,4',6,6'-Tetranitro-2',4-azoxytoluene; 2,2',6,6'-Tetranitro-4,4'-azoxytoluene; 2-Amino-5-hydroxyl-4-hydroxylamino-6-nitrotoluene; 4-Acetamido-2-amino-6-nitrotoluene; 4-Methyl-5-nitrocatechol; 2-Hydroxy-5-methylquinone; 2,4,5-Trihydroxytoluene; cis,cis-2,4-Dihydroxy-5-methyl-6-oxo-2,4-hexadienoate; 4-Amino-2-nitrotoluene

Related pathways
  Valine, leucine and isoleucine degradation
